L-valine degradation in Vibrio pectenicida

Class: Amino-acid degradation. Proteins placed by automatic annotation (unreviewed entries).

Member: 3-hydroxyisobutyrate dehydrogenase (EC 1.1.1.31). Genes: mmsB (EJA03_10360, A0A3R9L1V1)
  3-hydroxy-2-methylpropanoate + NAD(+) = 2-methyl-3-oxopropanoate + NADH + H(+) [RHEA:17681]
